Organism: Auraticoccus monumenti. Proteins placed by automatic annotation (unreviewed entries).

Other members. Genes: SAMN04489747_1183 (A0A1G6VMD9)

Pathway: phytoene biosynthesis (carotenoid biosynthesis) in Auraticoccus monumenti.
